EMBL GEMs Methylophaga muralis Bur 1: Glycerophospholipid metabolism (part 2 of 2)
Organism: Methylophaga muralis Bur 1
157 reactions and 18 genes.
The model file names no subsystems; reactions are grouped by the subsystem or pathway that their identifiers have in BiGG, VMH, KEGG or MetaCyc, so a group may be only a fragment of its pathway.

83. Phosphatidylglycerol synthase (n-C18:1) (PGSA181), EC 2.7.8.5
   CDP-1,2-dioctadec-11-enoylglycerol + Glycerol 3-phosphate => CMP + H+ + Phosphatidylglycerophosphate (dioctadec-11-enoyl, n-C18:1)  (cytosol)
   Genes: WP_069295389.1 or WP_069295920.1

84. Phosphatidylglycerol phosphate phosphatase (n-C18:1) (PGPP181), EC 3.1.3.27
   H2O + Phosphatidylglycerophosphate (dioctadec-11-enoyl, n-C18:1) => Phosphatidylglycerol (dioctadec-11-enoyl, n-C18:1) + Phosphate  (cytosol)
   Genes: WP_069296726.1 or WP_084003077.1

85. Phosphatidylserine syntase (n-C18:1) (PSSA181), EC 2.7.8.8
   CDP-1,2-dioctadec-11-enoylglycerol + L-Serine => CMP + H+ + Phosphatidylserine (dioctadec-11-enoyl, n-C18:1)  (cytosol)
   Genes: WP_069295376.1

86. Phosphatidylserine decarboxylase (n-C18:1) (PSD181), EC 4.1.1.65
   H+ + Phosphatidylserine (dioctadec-11-enoyl, n-C18:1) => CO2 + Phosphatidylethanolamine (dioctadec-11-enoyl, n-C18:1)  (cytosol)
   Genes: WP_084002850.1

87. Phosphatidate phosphatase (n-C18:1) (PAPA181)
   H2O + 1,2-dioctadec-11-enoyl-sn-glycerol 3-phosphate => 1,2-Diacyl-sn-glycerol (dioctadec-11-enoyl, n-C18:1) + Phosphate  (cytosol)

88. Diacylglycerol kinase (n-C18:1) (DAGK181)
   1,2-Diacyl-sn-glycerol (dioctadec-11-enoyl, n-C18:1) + ATP => ADP + H+ + 1,2-dioctadec-11-enoyl-sn-glycerol 3-phosphate  (cytosol)
   Genes: WP_069294826.1

89. Acylphosphatase (C18:1) (APH181)
   H2O + Octadecanoyl-phosphate (n-C18:1) => 2 H+ + Octadecenoate (n-C18:1) + Phosphate  (cytosol)
   Genes: WP_069296089.1

90. 2-acyl-glycerophospho-ethanolamine acyltransferase (n-C18:1) (2AGPEAT181)
   2-Acyl-sn-glycero-3-phosphoethanolamine (n-C18:1) + ATP + Octadecenoate (n-C18:1) => AMP + Phosphatidylethanolamine (dioctadec-11-enoyl, n-C18:1) + Diphosphate  (cytosol)
   Genes: WP_069296459.1

91. 2-acyl-glycerophospho-glycerol acyltransferase (n-C18:1) (2AGPGAT181)
   2-Acyl-sn-glycero-3-phosphoglycerol (n-C18:1) + ATP + Octadecenoate (n-C18:1) => AMP + Phosphatidylglycerol (dioctadec-11-enoyl, n-C18:1) + Diphosphate  (cytosol)
   Genes: WP_069296459.1

92. Glycerol-3-phosphate dehydrogenase (NADP) (G3PD2_1), EC 1.1.1.94
   Dihydroxyacetone phosphate + H+ + Nicotinamide adenine dinucleotide phosphate - reduced => Glycerol 3-phosphate + Nicotinamide adenine dinucleotide phosphate  (cytosol)
   Genes: WP_069294910.1

93. Phosphatidylglycerol phosphate phosphatase (periplasm, n-C14:0) (PGPP120pp), EC 3.1.3.27
   H2O + Phosphatidylglycerophosphate (didodecanoyl, n-C12:0) => Phosphatidylglycerol (didodecanoyl, n-C12:0) + Phosphate  (periplasm)
   Genes: WP_069296726.1 or WP_084003077.1

94. Phospholipase A1 (phosphatidylglycerol, n-C12:0) (periplasm) (PLIPA1G120pp)
   H2O + Phosphatidylglycerol (didodecanoyl, n-C12:0) => 2-Acyl-sn-glycero-3-phosphoglycerol (n-C12:0) + Dodecanoate (n-C12:0) + H+  (periplasm)
   Genes: WP_069296424.1

95. Phospholipase A2 (phosphatidylglycerol, n-C12:0) (periplasm) (PLIPA2G120pp)
   H2O + Phosphatidylglycerol (didodecanoyl, n-C12:0) => 1-Acyl-sn-glycero-3-phosphoglycerol (n-C12:0) + Dodecanoate (n-C12:0) + H+  (periplasm)
   Genes: WP_069296424.1

96. Lysophospholipase L1 (2-acylglycerophosphoglycerol, n-C12:0) (periplasm) (LPLIPAL1G120pp)
   1-Acyl-sn-glycero-3-phosphoglycerol (n-C12:0) + H2O => Dodecanoate (n-C12:0) + Glycerophosphoglycerol + H+  (periplasm)
   Genes: WP_069296811.1

97. Glycerophosphodiester phosphodiesterase (Glycerophosphoglycerol) (GPDDA4pp), EC 3.1.4.46
   Glycerophosphoglycerol + H2O => Glycerol + Glycerol 3-phosphate + H+  (periplasm)

98. Phosphatidylglycerol phosphate phosphatase (periplasm, n-C14:0) (PGPP140pp)
   H2O + Phosphatidylglycerophosphate (ditetradecanoyl, n-C14:0) => Phosphatidylglycerol (ditetradecanoyl, n-C14:0) + Phosphate  (periplasm)
   Genes: WP_069296726.1 or WP_084003077.1

99. Phospholipase A1 (phosphatidylglycerol, n-C14:0) (periplasm) (PLIPA1G140pp)
   H2O + Phosphatidylglycerol (ditetradecanoyl, n-C14:0) => 2-Acyl-sn-glycero-3-phosphoglycerol (n-C14:0) + H+ + Tetradecanoate (n-C14:0)  (periplasm)
   Genes: WP_069296424.1

100. Phospholipase A2 (phosphatidylglycerol, n-C14:0) (periplasm) (PLIPA2G140pp)
   H2O + Phosphatidylglycerol (ditetradecanoyl, n-C14:0) => 1-Acyl-sn-glycero-3-phosphoglycerol (n-C14:0) + H+ + Tetradecanoate (n-C14:0)  (periplasm)
   Genes: WP_069296424.1

101. Lysophospholipase L1 (2-acylglycerophosphoglycerol, n-C14:0) (periplasm) (LPLIPAL1G140pp)
   1-Acyl-sn-glycero-3-phosphoglycerol (n-C14:0) + H2O => Glycerophosphoglycerol + H+ + Tetradecanoate (n-C14:0)  (periplasm)
   Genes: WP_069296811.1

102. Phosphatidylglycerol phosphate phosphatase (periplasm, n-C14:1) (PGPP141pp)
   H2O + Phosphatidylglycerophosphate (ditetradec-7-enoyl, n-C14:1) => Phosphatidylglycerol (ditetradec-7-enoyl, n-C14:1) + Phosphate  (periplasm)
   Genes: WP_069296726.1 or WP_084003077.1

103. Phospholipase A1 (phosphatidylglycerol, n-C14:1) (periplasm) (PLIPA1G141pp)
   H2O + Phosphatidylglycerol (ditetradec-7-enoyl, n-C14:1) => 2-Acyl-sn-glycero-3-phosphoglycerol (n-C14:1) + H+ + Tetradecenoate (n-C14:1)  (periplasm)
   Genes: WP_069296424.1

104. Phospholipase A2 (phosphatidylglycerol, n-C14:1) (periplasm) (PLIPA2G141pp)
   H2O + Phosphatidylglycerol (ditetradec-7-enoyl, n-C14:1) => 1-Acyl-sn-glycero-3-phosphoglycerol (n-C14:1) + H+ + Tetradecenoate (n-C14:1)  (periplasm)
   Genes: WP_069296424.1

105. Lysophospholipase L1 (2-acylglycerophosphoglycerol, n-C14:1) (periplasm) (LPLIPAL1G141pp)
   1-Acyl-sn-glycero-3-phosphoglycerol (n-C14:1) + H2O => Glycerophosphoglycerol + H+ + Tetradecenoate (n-C14:1)  (periplasm)
   Genes: WP_069296811.1

106. Phosphatidylglycerol phosphate phosphatase (periplasm, n-C16:0) (PGPP160pp), EC 3.1.3.27
   H2O + Phosphatidylglycerophosphate (dihexadecanoyl, n-C16:0) => Phosphatidylglycerol (dihexadecanoyl, n-C16:0) + Phosphate  (periplasm)
   Genes: WP_069296726.1 or WP_084003077.1

107. Phospholipase A1 (phosphatidylglycerol, n-C16:0) (periplasm) (PLIPA1G160pp)
   H2O + Phosphatidylglycerol (dihexadecanoyl, n-C16:0) => 2-Acyl-sn-glycero-3-phosphoglycerol (n-C16:0) + H+ + Hexadecanoate (n-C16:0)  (periplasm)
   Genes: WP_069296424.1

108. Phospholipase A2 (phosphatidylglycerol, n-C16:0) (periplasm) (PLIPA2G160pp)
   H2O + Phosphatidylglycerol (dihexadecanoyl, n-C16:0) => 1-Acyl-sn-glycero-3-phosphoglycerol (n-C16:0) + H+ + Hexadecanoate (n-C16:0)  (periplasm)
   Genes: WP_069296424.1

109. Lysophospholipase L1 (2-acylglycerophosphoglycerol, n-C16:0) (periplasm) (LPLIPAL1G160pp)
   1-Acyl-sn-glycero-3-phosphoglycerol (n-C16:0) + H2O => Glycerophosphoglycerol + H+ + Hexadecanoate (n-C16:0)  (periplasm)
   Genes: WP_069296811.1

110. Phosphatidylglycerol phosphate phosphatase (periplasm, n-C16:1) (PGPP161pp), EC 3.1.3.27
   H2O + Phosphatidylglycerophosphate (dihexadec-9-enoyl, n-C16:1) => Phosphatidylglycerol (dihexadec-9-enoyl, n-C16:1) + Phosphate  (periplasm)
   Genes: WP_069296726.1 or WP_084003077.1

111. Phospholipase A1 (phosphatidylglycerol, n-C16:1) (periplasm) (PLIPA1G161pp)
   H2O + Phosphatidylglycerol (dihexadec-9-enoyl, n-C16:1) => 2-Acyl-sn-glycero-3-phosphoglycerol (n-C16:1) + H+ + Hexadecenoate (n-C16:1)  (periplasm)
   Genes: WP_069296424.1

112. Phospholipase A2 (phosphatidylglycerol, n-C16:1) (periplasm) (PLIPA2G161pp)
   H2O + Phosphatidylglycerol (dihexadec-9-enoyl, n-C16:1) => 1-Acyl-sn-glycero-3-phosphoglycerol (n-C16:1) + H+ + Hexadecenoate (n-C16:1)  (periplasm)
   Genes: WP_069296424.1

113. Lysophospholipase L1 (2-acylglycerophosphoglycerol, n-C16:1) (periplasm) (LPLIPAL1G161pp)
   1-Acyl-sn-glycero-3-phosphoglycerol (n-C16:1) + H2O => Glycerophosphoglycerol + H+ + Hexadecenoate (n-C16:1)  (periplasm)
   Genes: WP_069296811.1

114. Phosphatidylglycerol phosphate phosphatase (periplasm, n-C18:0) (PGPP180pp), EC 3.1.3.27
   H2O + Phosphatidylglycerophosphate (dioctadecanoyl, n-C18:0) => Phosphatidylglycerol (dioctadecanoyl, n-C18:0) + Phosphate  (periplasm)
   Genes: WP_069296726.1 or WP_084003077.1

115. Phospholipase A1 (phosphatidylglycerol, n-C18:0) (periplasm) (PLIPA1G180pp)
   H2O + Phosphatidylglycerol (dioctadecanoyl, n-C18:0) => 2-Acyl-sn-glycero-3-phosphoglycerol (n-C18:0) + H+ + Octadecanoate (n-C18:0)  (periplasm)
   Genes: WP_069296424.1

116. Phospholipase A2 (phosphatidylglycerol, n-C18:0) (periplasm) (PLIPA2G180pp)
   H2O + Phosphatidylglycerol (dioctadecanoyl, n-C18:0) => 1-Acyl-sn-glycero-3-phosphoglycerol (n-C18:0) + H+ + Octadecanoate (n-C18:0)  (periplasm)
   Genes: WP_069296424.1

117. Lysophospholipase L1 (2-acylglycerophosphoglycerol, n-C18:0) (periplasm) (LPLIPAL1G180pp)
   1-Acyl-sn-glycero-3-phosphoglycerol (n-C18:0) + H2O => Glycerophosphoglycerol + H+ + Octadecanoate (n-C18:0)  (periplasm)
   Genes: WP_069296811.1

118. Phosphatidylglycerol phosphate phosphatase (periplasm, n-C18:1) (PGPP181pp), EC 3.1.3.27
   H2O + Phosphatidylglycerophosphate (dioctadec-11-enoyl, n-C18:1) => Phosphatidylglycerol (dioctadec-11-enoyl, n-C18:1) + Phosphate  (periplasm)
   Genes: WP_069296726.1 or WP_084003077.1

119. Phospholipase A1 (phosphatidylglycerol, n-C18:1) (periplasm) (PLIPA1G181pp)
   H2O + Phosphatidylglycerol (dioctadec-11-enoyl, n-C18:1) => 2-Acyl-sn-glycero-3-phosphoglycerol (n-C18:1) + H+ + Octadecenoate (n-C18:1)  (periplasm)
   Genes: WP_069296424.1

120. Phospholipase A2 (phosphatidylglycerol, n-C18:1) (periplasm) (PLIPA2G181pp)
   H2O + Phosphatidylglycerol (dioctadec-11-enoyl, n-C18:1) => 1-Acyl-sn-glycero-3-phosphoglycerol (n-C18:1) + H+ + Octadecenoate (n-C18:1)  (periplasm)
   Genes: WP_069296424.1

121. Lysophospholipase L1 (2-acylglycerophosphoglycerol, n-C18:1) (periplasm) (LPLIPAL1G181pp)
   1-Acyl-sn-glycero-3-phosphoglycerol (n-C18:1) + H2O => Glycerophosphoglycerol + H+ + Octadecenoate (n-C18:1)  (periplasm)
   Genes: WP_069296811.1

122. Phospholipase A1 (phosphatidylethanolamine, n-C12:0) (periplasm) (PLIPA1E120pp)
   H2O + Phosphatidylethanolamine (didodecanoyl, n-C12:0) => 2-Acyl-sn-glycero-3-phosphoethanolamine (n-C12:0) + Dodecanoate (n-C12:0) + H+  (periplasm)
   Genes: WP_069296424.1

123. Phospholipase A1 (phosphatidylethanolamine, n-C14:0) (periplasm) (PLIPA1E140pp)
   H2O + Phosphatidylethanolamine (ditetradecanoyl, n-C14:0) => 2-Acyl-sn-glycero-3-phosphoethanolamine (n-C14:0) + H+ + Tetradecanoate (n-C14:0)  (periplasm)
   Genes: WP_069296424.1

124. Phospholipase A1 (phosphatidylethanolamine, n-C14:1) (periplasm) (PLIPA1E141pp)
   H2O + Phosphatidylethanolamine (ditetradec-7-enoyl, n-C14:1) => 2-Acyl-sn-glycero-3-phosphoethanolamine (n-C14:1) + H+ + Tetradecenoate (n-C14:1)  (periplasm)
   Genes: WP_069296424.1

125. Phospholipase A1 (phosphatidylethanolamine, n-C16:0) (periplasm) (PLIPA1E160pp), EC 3.1.1.32
   H2O + Phosphatidylethanolamine (dihexadecanoyl, n-C16:0) => 2-Acyl-sn-glycero-3-phosphoethanolamine (n-C16:0) + H+ + Hexadecanoate (n-C16:0)  (periplasm)
   Genes: WP_069296424.1

126. Phospholipase A1 (phosphatidylethanolamine, n-C16:1) (periplasm) (PLIPA1E161pp)
   H2O + Phosphatidylethanolamine (dihexadec-9enoyl, n-C16:1) => 2-Acyl-sn-glycero-3-phosphoethanolamine (n-C16:1) + H+ + Hexadecenoate (n-C16:1)  (periplasm)
   Genes: WP_069296424.1

127. Phospholipase A1 (phosphatidylethanolamine, n-C18:0) (periplasm) (PLIPA1E180pp), EC 3.1.1.32
   H2O + Phosphatidylethanolamine (dioctadecanoyl, n-C18:0) => 2-Acyl-sn-glycero-3-phosphoethanolamine (n-C18:0) + H+ + Octadecanoate (n-C18:0)  (periplasm)
   Genes: WP_069296424.1

128. Phospholipase A1 (phosphatidylethanolamine, n-C18:1) (periplasm) (PLIPA1E181pp)
   H2O + Phosphatidylethanolamine (dioctadec-11-enoyl, n-C18:1) => 2-Acyl-sn-glycero-3-phosphoethanolamine (n-C18:1) + H+ + Octadecenoate (n-C18:1)  (periplasm)
   Genes: WP_069296424.1

129. Phospholipase A2 (phosphatidate, n-C12:0) (periplasm) (PLIPA2A120pp), EC 3.1.1.4
   H2O + 1,2-didodecanoyl-sn-glycerol 3-phosphate => 1-dodecanoyl-sn-glycerol 3-phosphate + Dodecanoate (n-C12:0) + H+  (periplasm)
   Genes: WP_069296424.1

130. Lysophospholipase L1 (2-acylglycerophosphotidate, n-C12:0) (periplasm) (LPLIPAL1A120pp), EC 3.1.1.5
   1-dodecanoyl-sn-glycerol 3-phosphate + H2O => Dodecanoate (n-C12:0) + Glycerol 3-phosphate + H+  (periplasm)
   Genes: WP_069296811.1

131. Phospholipase A2 (phosphatidate, n-C14:0) (periplasm) (PLIPA2A140pp), EC 3.1.1.4
   H2O + 1,2-ditetradecanoyl-sn-glycerol 3-phosphate => 1-tetradecanoyl-sn-glycerol 3-phosphate + H+ + Tetradecanoate (n-C14:0)  (periplasm)
   Genes: WP_069296424.1

132. Lysophospholipase L1 (2-acylglycerophosphotidate, n-C14:0) (periplasm) (LPLIPAL1A140pp), EC 3.1.1.5
   1-tetradecanoyl-sn-glycerol 3-phosphate + H2O => Glycerol 3-phosphate + H+ + Tetradecanoate (n-C14:0)  (periplasm)
   Genes: WP_069296811.1

133. Phospholipase A2 (phosphatidate, n-C14:1) (periplasm) (PLIPA2A141pp), EC 3.1.1.4
   H2O + 1,2-ditetradec-7-enoyl-sn-glycerol 3-phosphate => 1-tetradec-7-enoyl-sn-glycerol 3-phosphate + H+ + Tetradecenoate (n-C14:1)  (periplasm)
   Genes: WP_069296424.1

134. Lysophospholipase L1 (2-acylglycerophosphotidate, n-C14:1) (periplasm) (LPLIPAL1A141pp), EC 3.1.1.5
   1-tetradec-7-enoyl-sn-glycerol 3-phosphate + H2O => Glycerol 3-phosphate + H+ + Tetradecenoate (n-C14:1)  (periplasm)
   Genes: WP_069296811.1

135. Phospholipase A2 (phosphatidate, n-C16:0) (periplasm) (PLIPA2A160pp), EC 3.1.1.4
   H2O + 1,2-dihexadecanoyl-sn-glycerol 3-phosphate => 1-hexadecanoyl-sn-glycerol 3-phosphate + H+ + Hexadecanoate (n-C16:0)  (periplasm)
   Genes: WP_069296424.1

136. Lysophospholipase L1 (2-acylglycerophosphotidate, n-C16:0) (periplasm) (LPLIPAL1A160pp), EC 3.1.1.5
   1-hexadecanoyl-sn-glycerol 3-phosphate + H2O => Glycerol 3-phosphate + H+ + Hexadecanoate (n-C16:0)  (periplasm)
   Genes: WP_069296811.1

137. Phospholipase A2 (phosphatidate, n-C16:1) (periplasm) (PLIPA2A161pp)
   H2O + 1,2-dihexadec-9-enoyl-sn-glycerol 3-phosphate => 1-hexadec-9-enoyl-sn-glycerol 3-phosphate + H+ + Hexadecenoate (n-C16:1)  (periplasm)
   Genes: WP_069296424.1

138. Lysophospholipase L1 (2-acylglycerophosphotidate, n-C16:1) (periplasm) (LPLIPAL1A161pp)
   1-hexadec-9-enoyl-sn-glycerol 3-phosphate + H2O => Glycerol 3-phosphate + H+ + Hexadecenoate (n-C16:1)  (periplasm)
   Genes: WP_069296811.1

139. Phospholipase A2 (phosphatidate, n-C18:0) (periplasm) (PLIPA2A180pp), EC 3.1.1.4
   H2O + 1,2-dioctadecanoyl-sn-glycerol 3-phosphate => 1-octadecanoyl-sn-glycerol 3-phosphate + H+ + Octadecanoate (n-C18:0)  (periplasm)
   Genes: WP_069296424.1

140. Lysophospholipase L1 (2-acylglycerophosphotidate, n-C18:0) (periplasm) (LPLIPAL1A180pp), EC 3.1.1.5
   1-octadecanoyl-sn-glycerol 3-phosphate + H2O => Glycerol 3-phosphate + H+ + Octadecanoate (n-C18:0)  (periplasm)
   Genes: WP_069296811.1

141. Phospholipase A2 (phosphatidate, n-C18:1) (periplasm) (PLIPA2A181pp)
   H2O + 1,2-dioctadec-11-enoyl-sn-glycerol 3-phosphate => 1-octadec-11-enoyl-sn-glycerol 3-phosphate + H+ + Octadecenoate (n-C18:1)  (periplasm)
   Genes: WP_069296424.1

142. Lysophospholipase L1 (2-acylglycerophosphotidate, n-C18:1) (periplasm) (LPLIPAL1A181pp)
   1-octadec-11-enoyl-sn-glycerol 3-phosphate + H2O => Glycerol 3-phosphate + H+ + Octadecenoate (n-C18:1)  (periplasm)
   Genes: WP_069296811.1

143. Phospholipase A2 (phosphatidylethanolamine, n-C12:0) (periplasm) (PLIPA2E120pp)
   H2O + Phosphatidylethanolamine (didodecanoyl, n-C12:0) => 1-Acyl-sn-glycero-3-phosphoethanolamine (n-C12:0) + Dodecanoate (n-C12:0) + H+  (periplasm)
   Genes: WP_069296424.1

144. Lysophospholipase L1 (2-acylglycerophosphoethanolamine, n-C12:0) (periplasm) (LPLIPAL1E120pp)
   1-Acyl-sn-glycero-3-phosphoethanolamine (n-C12:0) + H2O => Dodecanoate (n-C12:0) + Sn-Glycero-3-phosphoethanolamine + H+  (periplasm)
   Genes: WP_069296811.1

145. Glycerophosphodiester phosphodiesterase (Glycerophosphoethanolamine) (GPDDA2pp), EC 3.1.4.46
   Sn-Glycero-3-phosphoethanolamine + H2O => Ethanolamine + Glycerol 3-phosphate + H+  (periplasm)

146. Phospholipase A2 (phosphatidylethanolamine, n-C14:0) (periplasm) (PLIPA2E140pp)
   H2O + Phosphatidylethanolamine (ditetradecanoyl, n-C14:0) => 1-Acyl-sn-glycero-3-phosphoethanolamine (n-C14:0) + H+ + Tetradecanoate (n-C14:0)  (periplasm)
   Genes: WP_069296424.1

147. Lysophospholipase L1 (2-acylglycerophosphoethanolamine, n-C14:0) (periplasm) (LPLIPAL1E140pp)
   1-Acyl-sn-glycero-3-phosphoethanolamine (n-C14:0) + H2O => Sn-Glycero-3-phosphoethanolamine + H+ + Tetradecanoate (n-C14:0)  (periplasm)
   Genes: WP_069296811.1

148. Phospholipase A2 (phosphatidylethanolamine, n-C14:1) (periplasm) (PLIPA2E141pp)
   H2O + Phosphatidylethanolamine (ditetradec-7-enoyl, n-C14:1) => 1-Acyl-sn-glycero-3-phosphoethanolamine (n-C14:1) + H+ + Tetradecenoate (n-C14:1)  (periplasm)
   Genes: WP_069296424.1

149. Lysophospholipase L1 (2-acylglycerophosphoethanolamine, n-C14:1) (periplasm) (LPLIPAL1E141pp)
   1-Acyl-sn-glycero-3-phosphoethanolamine (n-C14:1) + H2O => Sn-Glycero-3-phosphoethanolamine + H+ + Tetradecenoate (n-C14:1)  (periplasm)
   Genes: WP_069296811.1

150. Phospholipase A2 (phosphatidylethanolamine, n-C16:0) (periplasm) (PLIPA2E160pp)
   H2O + Phosphatidylethanolamine (dihexadecanoyl, n-C16:0) => 1-Acyl-sn-glycero-3-phosphoethanolamine (n-C16:0) + H+ + Hexadecanoate (n-C16:0)  (periplasm)
   Genes: WP_069296424.1

151. Lysophospholipase L1 (2-acylglycerophosphoethanolamine, n-C16:0) (periplasm) (LPLIPAL1E160pp)
   1-Acyl-sn-glycero-3-phosphoethanolamine (n-C16:0) + H2O => Sn-Glycero-3-phosphoethanolamine + H+ + Hexadecanoate (n-C16:0)  (periplasm)
   Genes: WP_069296811.1

152. Phospholipase A2 (phosphatidylethanolamine, n-C16:1) (periplasm) (PLIPA2E161pp)
   H2O + Phosphatidylethanolamine (dihexadec-9enoyl, n-C16:1) => 1-Acyl-sn-glycero-3-phosphoethanolamine (n-C16:1) + H+ + Hexadecenoate (n-C16:1)  (periplasm)
   Genes: WP_069296424.1

153. Lysophospholipase L1 (2-acylglycerophosphoethanolamine, n-C16:1) (periplasm) (LPLIPAL1E161pp)
   1-Acyl-sn-glycero-3-phosphoethanolamine (n-C16:1) + H2O => Sn-Glycero-3-phosphoethanolamine + H+ + Hexadecenoate (n-C16:1)  (periplasm)
   Genes: WP_069296811.1

154. Phospholipase A2 (phosphatidylethanolamine, n-C18:0) (periplasm) (PLIPA2E180pp)
   H2O + Phosphatidylethanolamine (dioctadecanoyl, n-C18:0) => 1-Acyl-sn-glycero-3-phosphoethanolamine (n-C18:0) + H+ + Octadecanoate (n-C18:0)  (periplasm)
   Genes: WP_069296424.1

155. Lysophospholipase L1 (2-acylglycerophosphoethanolamine, n-C18:0) (periplasm) (LPLIPAL1E180pp)
   1-Acyl-sn-glycero-3-phosphoethanolamine (n-C18:0) + H2O => Sn-Glycero-3-phosphoethanolamine + H+ + Octadecanoate (n-C18:0)  (periplasm)
   Genes: WP_069296811.1

156. Phospholipase A2 (phosphatidylethanolamine, n-C18:1) (periplasm) (PLIPA2E181pp)
   H2O + Phosphatidylethanolamine (dioctadec-11-enoyl, n-C18:1) => 1-Acyl-sn-glycero-3-phosphoethanolamine (n-C18:1) + H+ + Octadecenoate (n-C18:1)  (periplasm)
   Genes: WP_069296424.1

157. Lysophospholipase L1 (2-acylglycerophosphoethanolamine, n-C18:1) (periplasm) (LPLIPAL1E181pp)
   1-Acyl-sn-glycero-3-phosphoethanolamine (n-C18:1) + H2O => Sn-Glycero-3-phosphoethanolamine + H+ + Octadecenoate (n-C18:1)  (periplasm)
   Genes: WP_069296811.1